Organism: Seongchinamella unica. Proteins placed by automatic annotation (unreviewed entries).

Sub-pathway: D-glyceraldehyde 3-phosphate and acetaldehyde from 2-deoxy-alpha-D-ribose 1-phosphate
Step 2 of 2: deoxyribose-phosphate aldolase (EC 4.1.2.4). Genes: deoC (E2F43_06780, A0A4R5LWR0)
  2-deoxy-D-ribose 5-phosphate = D-glyceraldehyde 3-phosphate + acetaldehyde [RHEA:12821]

Pathway: 2-deoxy-D-ribose 1-phosphate degradation (carbohydrate degradation) in Seongchinamella unica.
